EMBL GEMs Chlamydia psittaci 6BC: Transport, Inner Membrane
Organism: Chlamydia psittaci 6BC
78 reactions and 13 genes.
The model file names no subsystems; reactions are grouped by the subsystem or pathway that their identifiers have in BiGG, VMH, KEGG or MetaCyc, so a group may be only a fragment of its pathway.

1. 1,2 diacylglycerol transport via flipping (periplasm to cytoplasm, n-C14:0) (12DGR140tipp)
   1,2-Diacyl-sn-glycerol (ditetradecanoyl, n-C14:0) [periplasm] => 1,2-Diacyl-sn-glycerol (ditetradecanoyl, n-C14:0) [cytosol]

2. 2-Acyl-sn-glycero-3-phosphoethanolamine (n-C12:0) transporter via facilitated diffusion (periplasm) (2AGPE120tipp)
   2-Acyl-sn-glycero-3-phosphoethanolamine (n-C12:0) [periplasm] => 2-Acyl-sn-glycero-3-phosphoethanolamine (n-C12:0) [cytosol]

3. 2-Acyl-sn-glycero-3-phosphoethanolamine (n-C14:0) transporter via facilitated diffusion (periplasm) (2AGPE140tipp)
   2-Acyl-sn-glycero-3-phosphoethanolamine (n-C14:0) [periplasm] => 2-Acyl-sn-glycero-3-phosphoethanolamine (n-C14:0) [cytosol]

4. 2-Acyl-sn-glycero-3-phosphoethanolamine (n-C14:1) transporter via facilitated diffusion (periplasm) (2AGPE141tipp)
   2-Acyl-sn-glycero-3-phosphoethanolamine (n-C14:1) [periplasm] => 2-Acyl-sn-glycero-3-phosphoethanolamine (n-C14:1) [cytosol]

5. 2-Acyl-sn-glycero-3-phosphoethanolamine (n-C16:1) transporter via facilitated diffusion (periplasm) (2AGPE161tipp)
   2-Acyl-sn-glycero-3-phosphoethanolamine (n-C16:1) [periplasm] => 2-Acyl-sn-glycero-3-phosphoethanolamine (n-C16:1) [cytosol]

6. 2-Acyl-sn-glycero-3-phosphoethanolamine (n-C18:1) transporter via facilitated diffusion (periplasm) (2AGPE181tipp)
   2-Acyl-sn-glycero-3-phosphoethanolamine (n-C18:1) [periplasm] => 2-Acyl-sn-glycero-3-phosphoethanolamine (n-C18:1) [cytosol]

7. 2-Acyl-sn-glycero-3-phosphoglycerol (n-C12:0) transporter via facilitated diffusion (periplasm) (2AGPG120tipp)
   2-Acyl-sn-glycero-3-phosphoglycerol (n-C12:0) [periplasm] => 2-Acyl-sn-glycero-3-phosphoglycerol (n-C12:0) [cytosol]

8. 2-Acyl-sn-glycero-3-phosphoglycerol (n-C14:0) transporter via facilitated diffusion (periplasm) (2AGPG140tipp)
   2-Acyl-sn-glycero-3-phosphoglycerol (n-C14:0) [periplasm] => 2-Acyl-sn-glycero-3-phosphoglycerol (n-C14:0) [cytosol]

9. 2-Acyl-sn-glycero-3-phosphoglycerol (n-C14:1) transporter via facilitated diffusion (periplasm) (2AGPG141tipp)
   2-Acyl-sn-glycero-3-phosphoglycerol (n-C14:1) [periplasm] => 2-Acyl-sn-glycero-3-phosphoglycerol (n-C14:1) [cytosol]

10. 2-Acyl-sn-glycero-3-phosphoglycerol (n-C16:0) transporter via facilitated diffusion (periplasm) (2AGPG160tipp)
   2-Acyl-sn-glycero-3-phosphoglycerol (n-C16:0) [periplasm] => 2-Acyl-sn-glycero-3-phosphoglycerol (n-C16:0) [cytosol]

11. 2-Acyl-sn-glycero-3-phosphoglycerol (n-C16:1) transporter via facilitated diffusion (periplasm) (2AGPG161tipp)
   2-Acyl-sn-glycero-3-phosphoglycerol (n-C16:1) [periplasm] => 2-Acyl-sn-glycero-3-phosphoglycerol (n-C16:1) [cytosol]

12. 2-Acyl-sn-glycero-3-phosphoglycerol (n-C18:0) transporter via facilitated diffusion (periplasm) (2AGPG180tipp)
   2-Acyl-sn-glycero-3-phosphoglycerol (n-C18:0) [periplasm] => 2-Acyl-sn-glycero-3-phosphoglycerol (n-C18:0) [cytosol]

13. 2-Acyl-sn-glycero-3-phosphoglycerol (n-C18:1) transporter via facilitated diffusion (periplasm) (2AGPG181tipp)
   2-Acyl-sn-glycero-3-phosphoglycerol (n-C18:1) [periplasm] => 2-Acyl-sn-glycero-3-phosphoglycerol (n-C18:1) [cytosol]

14. Acetate reversible transport via proton symport (periplasm) (ACt2rpp)
   Acetate [periplasm] + H+ [periplasm] <=> Acetate [cytosol] + H+ [cytosol]
   Genes: G5O_RS06275

15. Aspartate transport via proton symport (2 H) (periplasm) (ASPt2_2pp)
   L-Aspartate [periplasm] + 2 H+ [periplasm] => L-Aspartate [cytosol] + 2 H+ [cytosol]
   Genes: G5O_RS06275

16. Butyrate transport via proton symport, reversible (periplasm) (BUTt2rpp)
   Butyrate (n-C4:0) [periplasm] + H+ [periplasm] <=> Butyrate (n-C4:0) [cytosol] + H+ [cytosol]

17. Benzoate transport in via proton symport (periplasm) (BZt1pp)
   H+ [periplasm] + Benzoate [periplasm] => H+ [cytosol] + Benzoate [cytosol]
   Genes: G5O_RS06275

18. Calcium transport via ABC system (periplasm) (CA2abcpp), EC 3.6.3.8
   ATP [cytosol] + H2O [cytosol] + Calcium [periplasm] => ADP [cytosol] + Calcium [cytosol] + H+ [cytosol] + Phosphate [cytosol]

19. CO2 transporter via diffusion (periplasm) (CO2tpp)
   CO2 [periplasm] <=> CO2 [cytosol]
   Genes: none (spontaneous)

20. Ethanol reversible transport via proton symport (periplasm) (ETOHt2rpp)
   Ethanol [periplasm] + H+ [periplasm] => Ethanol [cytosol] + H+ [cytosol]

21. Iron (II) transport via ABC system (GTP) (periplasm) (FE2Gabcpp)
   GTP [cytosol] + H2O [cytosol] + Fe2+ [periplasm] => Fe2+ [cytosol] + GDP [cytosol] + H+ [cytosol] + Phosphate [cytosol]
   Genes: ychF

22. Iron (III) transport via ABC system (GTP) (periplasm) (FE3Gabcpp)
   GTP [cytosol] + H2O [cytosol] + Fe3+ [periplasm] => Fe3+ [cytosol] + GDP [cytosol] + H+ [cytosol] + Phosphate [cytosol]
   Genes: ychF

23. Fumarate transport via proton symport (2 H) (periplasm) (FUMt2_2pp)
   Fumarate [periplasm] + 2 H+ [periplasm] => Fumarate [cytosol] + 2 H+ [cytosol]
   Genes: G5O_RS06275

24. D-glucose transport via PEP:Pyr PTS (periplasm) (GLCptspp)
   Phosphoenolpyruvate [cytosol] + D-Glucose [periplasm] => D-Glucose 6-phosphate [cytosol] + Pyruvate [cytosol]

25. Pyruvate reversible transport via proton symport (periplasm) (PYRt2rpp)
   H+ [periplasm] + Pyruvate [periplasm] <=> H+ [cytosol] + Pyruvate [cytosol]

26. D-glucuronate transport via proton symport, reversible (periplasm) (GLCURt2rpp)
   D-Glucuronate [periplasm] + H+ [periplasm] <=> D-Glucuronate [cytosol] + H+ [cytosol]

27. 4-aminobutyrate/glutamate antiport (periplasm) (GLUABUTt7pp)
   4-Aminobutanoate [cytosol] + L-Glutamate [periplasm] <=> L-Glutamate [cytosol] + 4-Aminobutanoate [periplasm]
   Genes: G5O_RS07650

28. Glycerol transport via channel (periplasm) (GLYCtpp)
   Glycerol [cytosol] <=> Glycerol [periplasm]
   Genes: none (spontaneous)

29. Guanine transport in via proton symport (periplasm) (GUAt2pp)
   Guanine [periplasm] + H+ [periplasm] => Guanine [cytosol] + H+ [cytosol]

30. H2O transport via diffusion (periplasm) (H2Otpp)
   H2O [periplasm] <=> H2O [cytosol]
   Genes: none (spontaneous)

31. Hydrogen transport diffusion (periplasm) (H2tpp)
   H2 [periplasm] <=> H2 [cytosol]
   Genes: none (spontaneous)

32. Hypoxanthine transport (periplasm) (HYXNtpp)
   Hypoxanthine [periplasm] <=> Hypoxanthine [cytosol]

33. L-isoleucine reversible transport via proton symport (periplasm) (ILEt2rpp)
   H+ [periplasm] + L-Isoleucine [periplasm] <=> H+ [cytosol] + L-Isoleucine [cytosol]
   Genes: brnQ

34. KDO(2)-lipid IV A transport via ABC system (periplasm) (K2L4Aabcpp)
   ATP [cytosol] + H2O [cytosol] + KDO(2)-lipid IV(A) [cytosol] => ADP [cytosol] + H+ [cytosol] + Phosphate [cytosol] + KDO(2)-lipid IV(A) [periplasm]
   Genes: G5O_RS07065

35. L-leucine reversible transport via proton symport (periplasm) (LEUt2rpp)
   H+ [periplasm] + L-Leucine [periplasm] <=> H+ [cytosol] + L-Leucine [cytosol]
   Genes: brnQ

36. L-lysine transport in via proton symport (periplasm) (LYSt2pp)
   H+ [periplasm] + L-Lysine [periplasm] => H+ [cytosol] + L-Lysine [cytosol]

37. Malate transport via proton symport (2 H) (periplasm) (MALt2_2pp)
   2 H+ [periplasm] + L-Malate [periplasm] => 2 H+ [cytosol] + L-Malate [cytosol]
   Genes: G5O_RS06275

38. Methanol reversible transport via diffusion (periplasm) (MEOHtrpp)
   Methanol [periplasm] <=> Methanol [cytosol]
   Genes: none (spontaneous)

39. L-methionine transport via ABC system (periplasm) (METabcpp)
   ATP [cytosol] + H2O [cytosol] + L-Methionine [periplasm] => ADP [cytosol] + H+ [cytosol] + L-Methionine [cytosol] + Phosphate [cytosol]
   Genes: G5O_RS07665 and G5O_RS07670

40. Nickel transport out via antiport (periplasm) (NI2t4pp)
   Nickel [cytosol] + H+ [periplasm] + Potassium [periplasm] => H+ [cytosol] + Potassium [cytosol] + Nickel [periplasm]

41. Nitrate transport in via proton symport (periplasm) (NO3t2pp)
   H+ [periplasm] + Nitrate [periplasm] => H+ [cytosol] + Nitrate [cytosol]

42. Oxaloacetate transport via proton symport 2 H  periplasm (OAAt2_2pp)
   2 H+ [periplasm] + Oxaloacetate [periplasm] => 2 H+ [cytosol] + Oxaloacetate [cytosol]
   Genes: G5O_RS06275

43. Orotate transport via proton symport (2 H) (periplasm) (OROTt2_2pp)
   2 H+ [periplasm] + Orotate [periplasm] => 2 H+ [cytosol] + Orotate [cytosol]
   Genes: G5O_RS06275

44. Phosphatidylethanolamine transport via ABC system (n-C12:0, periplasm) (PE120abcpp)
   ATP [cytosol] + H2O [cytosol] + Phosphatidylethanolamine (didodecanoyl, n-C12:0) [cytosol] => ADP [cytosol] + H+ [cytosol] + Phosphate [cytosol] + Phosphatidylethanolamine (didodecanoyl, n-C12:0) [periplasm]
   Genes: G5O_RS07065

45. Phosphatidylethanolamine transport via ABC system (n-C14:0, periplasm) (PE140abcpp)
   ATP [cytosol] + H2O [cytosol] + Phosphatidylethanolamine (ditetradecanoyl, n-C14:0) [cytosol] => ADP [cytosol] + H+ [cytosol] + Phosphate [cytosol] + Phosphatidylethanolamine (ditetradecanoyl, n-C14:0) [periplasm]
   Genes: G5O_RS07065

46. Phosphatidylethanolamine transport via ABC system (n-C14:1, periplasm) (PE141abcpp)
   ATP [cytosol] + H2O [cytosol] + Phosphatidylethanolamine (ditetradec-7-enoyl, n-C14:1) [cytosol] => ADP [cytosol] + H+ [cytosol] + Phosphate [cytosol] + Phosphatidylethanolamine (ditetradec-7-enoyl, n-C14:1) [periplasm]
   Genes: G5O_RS07065

47. Phosphatidylethanolamine transport via ABC system (n-C16:0, periplasm) (PE160abcpp)
   ATP [cytosol] + H2O [cytosol] + Phosphatidylethanolamine (dihexadecanoyl, n-C16:0) [cytosol] => ADP [cytosol] + H+ [cytosol] + Phosphate [cytosol] + Phosphatidylethanolamine (dihexadecanoyl, n-C16:0) [periplasm]
   Genes: G5O_RS07065

48. Phosphatidylethanolamine transport via ABC system (n-C16:1, periplasm) (PE161abcpp)
   ATP [cytosol] + H2O [cytosol] + Phosphatidylethanolamine (dihexadec-9enoyl, n-C16:1) [cytosol] => ADP [cytosol] + H+ [cytosol] + Phosphate [cytosol] + Phosphatidylethanolamine (dihexadec-9enoyl, n-C16:1) [periplasm]
   Genes: G5O_RS07065

49. Phosphatidylethanolamine transport via ABC system (n-C18:0, periplasm) (PE180abcpp)
   ATP [cytosol] + H2O [cytosol] + Phosphatidylethanolamine (dioctadecanoyl, n-C18:0) [cytosol] => ADP [cytosol] + H+ [cytosol] + Phosphate [cytosol] + Phosphatidylethanolamine (dioctadecanoyl, n-C18:0) [periplasm]
   Genes: G5O_RS07065

50. Phosphatidylethanolamine transport via ABC system (n-C18:1, periplasm) (PE181abcpp)
   ATP [cytosol] + H2O [cytosol] + Phosphatidylethanolamine (dioctadec-11-enoyl, n-C18:1) [cytosol] => ADP [cytosol] + H+ [cytosol] + Phosphate [cytosol] + Phosphatidylethanolamine (dioctadec-11-enoyl, n-C18:1) [periplasm]
   Genes: G5O_RS07065

51. Phosphatidylglycerol transport via ABC system (n-C12:0, periplasm) (PG120abcpp)
   ATP [cytosol] + H2O [cytosol] + Phosphatidylglycerol (didodecanoyl, n-C12:0) [cytosol] => ADP [cytosol] + H+ [cytosol] + Phosphate [cytosol] + Phosphatidylglycerol (didodecanoyl, n-C12:0) [periplasm]
   Genes: G5O_RS07065

52. Phosphatidylglycerol transport via ABC system (n-C14:0, periplasm) (PG140abcpp)
   ATP [cytosol] + H2O [cytosol] + Phosphatidylglycerol (ditetradecanoyl, n-C14:0) [cytosol] => ADP [cytosol] + H+ [cytosol] + Phosphate [cytosol] + Phosphatidylglycerol (ditetradecanoyl, n-C14:0) [periplasm]
   Genes: G5O_RS07065

53. Phosphatidylglycerol transport via ABC system (n-C14:1, periplasm) (PG141abcpp)
   ATP [cytosol] + H2O [cytosol] + Phosphatidylglycerol (ditetradec-7-enoyl, n-C14:1) [cytosol] => ADP [cytosol] + H+ [cytosol] + Phosphate [cytosol] + Phosphatidylglycerol (ditetradec-7-enoyl, n-C14:1) [periplasm]
   Genes: G5O_RS07065

54. Phosphatidylglycerol transport via ABC system (n-C16:0, periplasm) (PG160abcpp)
   ATP [cytosol] + H2O [cytosol] + Phosphatidylglycerol (dihexadecanoyl, n-C16:0) [cytosol] => ADP [cytosol] + H+ [cytosol] + Phosphate [cytosol] + Phosphatidylglycerol (dihexadecanoyl, n-C16:0) [periplasm]
   Genes: G5O_RS07065

55. Phosphatidylglycerol transport via ABC system (n-C16:1, periplasm) (PG161abcpp)
   ATP [cytosol] + H2O [cytosol] + Phosphatidylglycerol (dihexadec-9-enoyl, n-C16:1) [cytosol] => ADP [cytosol] + H+ [cytosol] + Phosphate [cytosol] + Phosphatidylglycerol (dihexadec-9-enoyl, n-C16:1) [periplasm]
   Genes: G5O_RS07065

56. Phosphatidylglycerol transport via ABC system (n-C18:0, periplasm) (PG180abcpp)
   ATP [cytosol] + H2O [cytosol] + Phosphatidylglycerol (dioctadecanoyl, n-C18:0) [cytosol] => ADP [cytosol] + H+ [cytosol] + Phosphate [cytosol] + Phosphatidylglycerol (dioctadecanoyl, n-C18:0) [periplasm]
   Genes: G5O_RS07065

57. Phosphatidylglycerol transport via ABC system (n-C18:1, periplasm) (PG181abcpp)
   ATP [cytosol] + H2O [cytosol] + Phosphatidylglycerol (dioctadec-11-enoyl, n-C18:1) [cytosol] => ADP [cytosol] + H+ [cytosol] + Phosphate [cytosol] + Phosphatidylglycerol (dioctadec-11-enoyl, n-C18:1) [periplasm]
   Genes: G5O_RS07065

58. Phosphatidylglycerophosphate transport via ABC system (n-C12:0, periplasm) (PGP120abcpp)
   ATP [cytosol] + H2O [cytosol] + Phosphatidylglycerophosphate (didodecanoyl, n-C12:0) [cytosol] => ADP [cytosol] + H+ [cytosol] + Phosphate [cytosol] + Phosphatidylglycerophosphate (didodecanoyl, n-C12:0) [periplasm]
   Genes: G5O_RS07065

59. Phosphatidylglycerophosphate transport via ABC system (n-C14:0, periplasm) (PGP140abcpp)
   ATP [cytosol] + H2O [cytosol] + Phosphatidylglycerophosphate (ditetradecanoyl, n-C14:0) [cytosol] => ADP [cytosol] + H+ [cytosol] + Phosphate [cytosol] + Phosphatidylglycerophosphate (ditetradecanoyl, n-C14:0) [periplasm]
   Genes: G5O_RS07065

60. Phosphatidylglycerophosphate transport via ABC system (n-C14:1, periplasm) (PGP141abcpp)
   ATP [cytosol] + H2O [cytosol] + Phosphatidylglycerophosphate (ditetradec-7-enoyl, n-C14:1) [cytosol] => ADP [cytosol] + H+ [cytosol] + Phosphate [cytosol] + Phosphatidylglycerophosphate (ditetradec-7-enoyl, n-C14:1) [periplasm]
   Genes: G5O_RS07065

61. Phosphatidylglycerophosphate transport via ABC system (n-C16:0, periplasm) (PGP160abcpp)
   ATP [cytosol] + H2O [cytosol] + Phosphatidylglycerophosphate (dihexadecanoyl, n-C16:0) [cytosol] => ADP [cytosol] + H+ [cytosol] + Phosphate [cytosol] + Phosphatidylglycerophosphate (dihexadecanoyl, n-C16:0) [periplasm]
   Genes: G5O_RS07065

62. Phosphatidylglycerophosphate transport via ABC system (n-C16:1, periplasm) (PGP161abcpp)
   ATP [cytosol] + H2O [cytosol] + Phosphatidylglycerophosphate (dihexadec-9-enoyl, n-C16:1) [cytosol] => ADP [cytosol] + H+ [cytosol] + Phosphate [cytosol] + Phosphatidylglycerophosphate (dihexadec-9-enoyl, n-C16:1) [periplasm]
   Genes: G5O_RS07065

63. Phosphatidylglycerophosphate transport via ABC system (n-C18:0, periplasm) (PGP180abcpp)
   ATP [cytosol] + H2O [cytosol] + Phosphatidylglycerophosphate (dioctadecanoyl, n-C18:0) [cytosol] => ADP [cytosol] + H+ [cytosol] + Phosphate [cytosol] + Phosphatidylglycerophosphate (dioctadecanoyl, n-C18:0) [periplasm]
   Genes: G5O_RS07065

64. Phosphatidylglycerophosphate transport via ABC system (n-C18:1, periplasm) (PGP181abcpp)
   ATP [cytosol] + H2O [cytosol] + Phosphatidylglycerophosphate (dioctadec-11-enoyl, n-C18:1) [cytosol] => ADP [cytosol] + H+ [cytosol] + Phosphate [cytosol] + Phosphatidylglycerophosphate (dioctadec-11-enoyl, n-C18:1) [periplasm]
   Genes: G5O_RS07065

65. Protoheme transport via ABC system (periplasm) (PHEMEabcpp), EC 3.6.3.41
   ATP [cytosol] + H2O [cytosol] + Protoheme [cytosol] => ADP [cytosol] + H+ [cytosol] + Phosphate [cytosol] + Protoheme [periplasm]
   Genes: tgt and yajC and G5O_RS06075

66. H+/Propionate symporter (periplasm) (PPAt2pp)
   H+ [periplasm] + Propionate (n-C3:0) [periplasm] => H+ [cytosol] + Propionate (n-C3:0) [cytosol]

67. L-proline transport via ABC system (periplasm) (PROabcpp)
   ATP [cytosol] + H2O [cytosol] + L-Proline [periplasm] => ADP [cytosol] + H+ [cytosol] + Phosphate [cytosol] + L-Proline [cytosol]

68. L-proline reversible transport via proton symport (periplasm) (PROt2rpp)
   H+ [periplasm] + L-Proline [periplasm] <=> H+ [cytosol] + L-Proline [cytosol]

69. Putrescine transport via ABC system (periplasm) (PTRCabcpp), EC 3.6.3.31
   ATP [cytosol] + H2O [cytosol] + Putrescine [periplasm] => ADP [cytosol] + H+ [cytosol] + Phosphate [cytosol] + Putrescine [cytosol]
   Genes: G5O_RS08285

70. Sulfite transport via ABC system (periplasm) (SO3abcpp)
   ATP [cytosol] + H2O [cytosol] + Sulfite [periplasm] => ADP [cytosol] + H+ [cytosol] + Phosphate [cytosol] + Sulfite [cytosol]

71. Succinate transport via proton symport (2 H) (periplasm) (SUCCt2_2pp)
   2 H+ [periplasm] + Succinate [periplasm] => 2 H+ [cytosol] + Succinate [cytosol]
   Genes: G5O_RS06275

72. Sucrose transport via PEP:Pyr  (periplasm) (SUCptspp)
   Phosphoenolpyruvate [cytosol] + Sucrose [periplasm] => Pyruvate [cytosol] + Sucrose 6-phosphate [cytosol]

73. Toluene transport via diffusion (TOLtpp)
   Toluene [periplasm] <=> Toluene [cytosol]

74. L-tyrosine reversible transport via proton symport (periplasm) (TYRt2rpp)
   H+ [periplasm] + L-Tyrosine [periplasm] <=> H+ [cytosol] + L-Tyrosine [cytosol]
   Genes: G5O_RS09080

75. L-valine reversible transport via proton symport (periplasm) (VALt2rpp)
   H+ [periplasm] + L-Valine [periplasm] <=> H+ [cytosol] + L-Valine [cytosol]
   Genes: brnQ

76. Arginine/agmatine antiport (periplasm) (ARGAGMt7pp)
   Agmatine [cytosol] + L-Arginine [periplasm] <=> L-Arginine [cytosol] + Agmatine [periplasm]

77. Arginine/ornithine antiporter (periplasm) (ARGORNt7pp)
   Ornithine [cytosol] + L-Arginine [periplasm] <=> L-Arginine [cytosol] + Ornithine [periplasm]
   Genes: aaxC

78. L-arginine transport out via proton antiport (cytoplasm to periplasm) (ARGt3pp)
   L-Arginine [cytosol] + H+ [periplasm] => H+ [cytosol] + L-Arginine [periplasm]

Genes: G5O_RS06275, aaxC, ychF, G5O_RS07650, brnQ, G5O_RS07065, G5O_RS07665, G5O_RS07670, tgt, yajC, G5O_RS06075, G5O_RS08285, G5O_RS09080